A KEGG organism pathway
Organism: Phaseolus vulgaris (common bean) (Eukaryotes > Plants > Eudicots > Pea family)
Genes are placed on KEGG's reference pathway by orthology. The organism may not use every step.

Genes:
137812762: luminal-binding protein 5 [K09490; EC 5.6.1.10]
137812763: luminal-binding protein 5-like [K09490; EC 5.6.1.10]
GCN2 (137820372): eIF-2-alpha kinase GCN2 isoform X1 [K16196; EC 2.7.11.1]
137806705: autophagy-related protein 8C-like [K08341]
137808063: autophagy-related protein 8f [K08341]
137810537: autophagy-related protein 8f-like isoform X1 [K08341]
137824827: autophagy-related protein 8C-like [K08341]
APG8H (137830181): autophagy-related protein 8i [K08341]
137832227: autophagy-related protein 8C-like [K08341]
137817703: uncharacterized protein [K04079]
137826158: heat shock cognate protein 80 [K04079]
137826159: heat shock cognate protein 80-like [K04079]
137833037: uncharacterized protein [K04079]
137836398: uncharacterized protein [K04079]
137836400: uncharacterized protein [K04079]
137836403: uncharacterized protein [K04079]
137837577: heat shock protein 83 [K04079]
137826619: mitochondrial metalloendopeptidase OMA1-like isoform X1 [K23010; EC 3.4.24.-]
137837724: mitochondrial metalloendopeptidase OMA1 [K23010; EC 3.4.24.-]
LON1 (137830077): lon protease homolog 1, mitochondrial [K08675; EC 3.4.21.53]
137815100: eukaryotic translation initiation factor 2 subunit alpha homolog isoform X1 [K03237]
137831540: eukaryotic translation initiation factor 2 subunit alpha homolog [K03237]
137827179: eukaryotic translation initiation factor 2 subunit beta [K03238]
137835054: eukaryotic translation initiation factor 2 subunit gamma-like [K03242]
137835878: eukaryotic translation initiation factor 2 subunit gamma-like [K03242]
137835879: uncharacterized protein [K03242]
137818417: uncharacterized protein [K03239]
137822795: uncharacterized protein isoform X1 [K03239]
137834810: uncharacterized protein [K03754]
137838021: uncharacterized protein [K03754]
137812108: uncharacterized protein [K03241]
137807657: uncharacterized protein isoform X1 [K03680]
137824410: translation initiation factor eIF2B subunit delta-like [K03680]
137837279: translation initiation factor eIF2B subunit delta-like isoform X1 [K03680]
137831740: uncharacterized protein [K03240]
trnI (42317425): tRNA-Ile [K14230]
trnM (42317428): tRNA-Met [K14230]
trnfM-2 (42317435): tRNA-Met [K14230]
trnfM-3 (42317440): tRNA-Met [K14230]
trnfM-1 (42317459): tRNA-Met [K14230]
trnfM-CAU (5075292): tRNA-Met [K14230]
trnM-CAU (5075314): tRNA-Met [K14230]
trnI-CAU (5075321): tRNA-Ile [K14230]
137806298: serine/threonine-protein phosphatase PP1-like [K06269; EC 3.1.3.16]
137812685: serine/threonine-protein phosphatase PP1 [K06269; EC 3.1.3.16]
137817164: serine/threonine-protein phosphatase PP1 isozyme 3-like isoform X1 [K06269; EC 3.1.3.16]
137817476: serine/threonine-protein phosphatase PP1-like [K06269; EC 3.1.3.16]
TOPP4 (137824290): serine/threonine-protein phosphatase PP1 isozyme 4 [K06269; EC 3.1.3.16]
137827495: serine/threonine-protein phosphatase PP1-like [K06269; EC 3.1.3.16]
TOPP9 (137831665): serine/threonine-protein phosphatase PP1 isoform X1 [K06269; EC 3.1.3.16]
137831833: serine/threonine-protein phosphatase PP1-like [K06269; EC 3.1.3.16]
137811915: heat shock 70 kDa protein, mitochondrial [K04043]
137832728: heat shock 70 kDa protein, mitochondrial [K04043]
CPN60ALPHA2 (137810872): chaperonin 60 subunit alpha 2, chloroplastic isoform X1 [K04077; EC 5.6.1.7]
HSP60-3A (137818787): chaperonin CPN60-like 2, mitochondrial [K04077; EC 5.6.1.7]
137828418: chaperonin CPN60-2, mitochondrial [K04077; EC 5.6.1.7]
137830428: chaperonin CPN60-2, mitochondrial-like [K04077; EC 5.6.1.7]
137831148: ruBisCO large subunit-binding protein subunit beta, chloroplastic-like isoform X1 [K04077; EC 5.6.1.7]
137835000: ruBisCO large subunit-binding protein subunit beta, chloroplastic [K04077; EC 5.6.1.7]
CPN60A (137838280): ruBisCO large subunit-binding protein subunit alpha [K04077; EC 5.6.1.7]
TOR (137810423): serine/threonine-protein kinase TOR [K07203; EC 2.7.11.1]
137823900: regulatory-associated protein of TOR 1-like [K07204]
137826112: regulatory-associated protein of TOR 1-like isoform X1 [K07204]
137832474: target of rapamycin complex subunit LST8 [K08266]
EMB2423 (137820843): uncharacterized protein [K11137]
137806042: uncharacterized protein isoform X1 [K20403]

Name of this pathway: Integrated stress response (ISR) signaling pathway - Phaseolus vulgaris (common bean)
KEGG pathway pvu04156
Class: Cellular Processes > Cell growth and death
